External stimuli response > light > red/far red light > substrate adaptor of phytochrome signalling SCF ubiquitin ligase (AFR)
Oryza brachyantha, MapMan bin assignment (PLAZA 5.0)

Identifier: 26.1.1.5
Parent bin: External stimuli response > light > red/far red light

Genes assigned to this bin (1):
- LOC102709660 (F-box/kelch-repeat protein At1g30090)
